EMBL GEMs Arthrobacter alpinus R3 8: Riboflavin metabolism
Organism: Arthrobacter alpinus R3 8
3 reactions and 4 genes.
The model file names no subsystems; reactions are grouped by the subsystem or pathway that their identifiers have in BiGG, VMH, KEGG or MetaCyc, so a group may be only a fragment of its pathway.

1. ACP1 FMN, EC 3.1.3.2
   FMN + H2O => Phosphate + Riboflavin  (cytosol)
   Genes: WP_082358115.1

2. GTP cyclohydrolase II
   GTP + 3 H2O => Formate + 2 H+ + Diphosphate + 2 5 Diamino 6 hydroxy 4 5 phosphoribosylamino pyrimidine  (cytosol)
   Genes: WP_062006366.1 or WP_062006368.1

3. Diaminohydroxyphosphoribosylaminopyrimidine deaminase
   H+ + H2O + 2 5 Diamino 6 hydroxy 4 5 phosphoribosylamino pyrimidine => 5-Amino-6-(5'-phosphoribosylamino)uracil + Ammonium  (cytosol)
   Genes: WP_062006362.1

Genes: WP_082358115.1, WP_062006362.1, WP_062006366.1, WP_062006368.1